# Propanoate metabolism - Desulfovibrio desulfuricans ATCC 27774
KEGG pathway dds00640
Organism: Desulfovibrio desulfuricans ATCC 27774 (Prokaryotes > Bacteria > Thermodesulfobacteriota > Desulfovibrio)
Projected from a reference pathway through KEGG orthologs, so not all of it need apply to this organism.
Class: Metabolism > Carbohydrate metabolism

Reactions
- Propanoyl-CoA <=> Propionyladenylate. Propionyladenylate + CoA <=> AMP + Propanoyl-CoA (R00926, EC 6.2.1.1). Catalysed by acetyl-CoA synthetase: Ddes_1748.
- Propionyladenylate <=> Propanoate. ATP + Propanoate <=> Diphosphate + Propionyladenylate (R01354, EC 6.2.1.1). Catalysed by acetyl-CoA synthetase: Ddes_1748.
- Propanoyl phosphate <=> Propanoyl-CoA. Propanoyl-CoA + Orthophosphate <=> Propanoyl phosphate + CoA (R00921, EC 2.3.1.8). Catalysed by phosphate acetyltransferase: Ddes_0297.
- Enzyme N6-(dihydrolipoyl)lysine => Enzyme N6-(lipoyl)lysine. Enzyme N6-(dihydrolipoyl)lysine + NAD+ <=> Enzyme N6-(lipoyl)lysine + NADH + H+ (R07618, EC 1.8.1.4). Catalysed by dihydrolipoyl dehydrogenase: Ddes_0151, Ddes_1416, Ddes_2347.
- Propanoate <=> Propanoyl phosphate. ATP + Propanoate <=> ADP + Propanoyl phosphate (R01353, EC 2.7.2.1). Catalysed by acetate kinase: Ddes_0296.
- Acetyl-CoA => Malonyl-CoA. ATP + Acetyl-CoA + HCO3- <=> ADP + Orthophosphate + Malonyl-CoA (R00742, EC 6.4.1.2). Catalysed by acetyl-CoA carboxylase carboxyl transferase subunit alpha: Ddes_0458.
